Gluconeogenesis in Collimonas arenae

Class: Carbohydrate biosynthesis. Proteins placed by automatic annotation (unreviewed entries).

Member: phosphoenolpyruvate carboxykinase (GTP) (EC 4.1.1.32). Genes: pckG (LT85_4986, A0A0A1FKE5), pckG (CAter282_4604, A0A127QQE6)
  oxaloacetate + GTP = phosphoenolpyruvate + GDP + CO2 [RHEA:10388]
Member: pyruvate, water dikinase (EC 2.7.9.2). Genes: LT85_3413 (A0A0A1FDG5), ppsA (CAter282_3115, A0A127QML1)
  pyruvate + ATP + H2O = phosphoenolpyruvate + AMP + phosphate + 2 H(+) [RHEA:11364]
Member: glucose-6-phosphate isomerase (EC 5.3.1.9). Genes: pgi (LT85_3314, A0A0A1FHT9), pgi (CAter282_2999, A0A127QKX2)
  alpha-D-glucose 6-phosphate = beta-D-fructose 6-phosphate [RHEA:11816]
Member: triose-phosphate isomerase (EC 5.3.1.1). Genes: tpiA (LT85_3150, A0A0A1FC50), tpiA (CAter282_2823, A0A127QKF2)
  D-glyceraldehyde 3-phosphate = dihydroxyacetone phosphate [RHEA:18585]
